Pathway: Base excision repair - Lachnoclostridium phytofermentans
KEGG pathway cpy03410
Organism: Lachnoclostridium phytofermentans (Prokaryotes > Bacteria > Clostridia > Lachnoclostridium)
The steps and any description are KEGG's general ones. This genome's genes are matched to them by orthology.
Class: Genetic Information Processing > Replication and repair

Base excision repair (BER) is the predominant DNA damage repair pathway for the processing of small base lesions, derived from oxidation and alkylation damages. BER is normally defined as DNA repair initiated by lesion-specific DNA glycosylases and completed by either of the two sub-pathways: short-patch BER where only one nucleotide is replaced and long-patch BER where 2-13 nucleotides are replaced. Each sub-pathway of BER relies on the formation of protein complexes that assemble at the site of the DNA lesion and facilitate repair in a coordinated fashion. This process of complex formation appears to provide an increase in specificity and efficiency to the BER pathway, thereby facilitating the maintenance of genome integrity by preventing the accumulation of highly toxic repair intermediates.

## Genes
  Cphy_2022: 8-oxoguanine DNA glycosylase domain protein [K03660; EC 3.2.2.-, 4.2.99.18]
  Cphy_0144: endonuclease III [K10773; EC 3.2.2.-, 4.2.99.18]
  Cphy_0960: DNA-(apurinic or apyrimidinic site) lyase [K10773; EC 3.2.2.-, 4.2.99.18]
  Cphy_2839: uracil-DNA glycosylase [K03648; EC 3.2.2.27]
  Cphy_3362: A/G-specific adenine glycosylase [K03575; EC 3.2.2.31]
  Cphy_3389: Formamidopyrimidine-DNA glycolase, H2TH DNA binding [K10563; EC 3.2.2.23, 4.2.99.18]
  Cphy_0982: exodeoxyribonuclease III [K01142; EC 3.1.11.2]
  Cphy_1303: apurinic endonuclease Apn1 [K01151; EC 3.1.21.2]
  Cphy_2803: DNA polymerase I [K02335; EC 2.7.7.7]
  Cphy_0876: single-stranded-DNA-specific exonuclease RecJ [K07462; EC 3.1.-.-]
  Cphy_2927: DNA ligase, NAD-dependent [K01972; EC 6.5.1.2]
